FMN biosynthesis in Solidesulfovibrio aerotolerans

Class: Cofactor biosynthesis. Proteins placed by automatic annotation (unreviewed entries).

Sub-pathway: FMN from riboflavin (ATP route)
Step 1 of 1: riboflavin kinase (EC 2.7.1.26); FAD synthase (EC 2.7.7.2). Genes: GTA51_04835 (A0A7C9IUF5)
  riboflavin + ATP = FMN + ADP + H(+) [RHEA:14357]
  FMN + ATP + H(+) = FAD + diphosphate [RHEA:17237]
